Protein lipoylation via endogenous pathway in Parendozoicomonas haliclonae

Class: Protein modification. Proteins placed by automatic annotation (unreviewed entries).

Sub-pathway: protein N(6)-(lipoyl)lysine from octanoyl-[acyl-carrier-protein]
Step 1 of 2: lipoyl(octanoyl) transferase (EC 2.3.1.181). Genes: lipB (EHSB41UT_01187, A0A1X7AJ69)
  octanoyl-[ACP] + L-lysyl-[protein] = N(6)-octanoyl-L-lysyl-[protein] + holo-[ACP] + H(+) [RHEA:17665]
Step 2 of 2: lipoyl synthase (EC 2.8.1.8). Genes: lipA (EHSB41UT_01186, A0A1X7AGM4)
  [[Fe-S] cluster scaffold protein carrying a second [4Fe-4S](2+) cluster] + N(6)-octanoyl-L-lysyl-[protein] + 2 oxidized [2Fe-2S]-[ferredoxin] + 2 S-adenosyl-L-methionine + 4 H(+) = [[Fe-S] cluster scaffold protein] + N(6)-[(R)-dihydrolipoyl]-L-lysyl-[protein] + 4 Fe(3+) + 2 hydrogen sulfide + 2 5'-deoxyadenosine + 2 L-methionine + 2 reduced [2Fe-2S]-[ferredoxin] [RHEA:16585]
